RNA processing > RNA export > TREX/THO ribonucleoparticle (RNP) trafficking complex > THO subcomplex > component THOC7
Zea mays, MapMan bin assignment (MapMan store resource 537)

Identifier: 16.3.2.1.6
Parent bin: RNA processing > RNA export > TREX/THO ribonucleoparticle (RNP) trafficking complex > THO subcomplex

Genes assigned to this bin (2):
- LOC100283954 (ngg1 interacting factor 3 like 1 binding protein 1)
- LOC103631020 (THO complex subunit 7B)
